Organism: Tolypocladium capitatum. Proteins placed by automatic annotation (unreviewed entries).

Other members. Genes: TCAP_07053 (A0A2K3Q5M6)

Pathway: N-glycan degradation (glycan metabolism) in Tolypocladium capitatum.
